Transport, Inner Membrane in Mastigocladus laminosus UU774
Subsystem of EMBL GEMs Mastigocladus laminosus UU774, a genome-scale metabolic model of Mastigocladus laminosus UU774. It holds 102 reactions and 41 genes.
The model file names no subsystems; reactions are grouped by the subsystem or pathway that their identifiers have in BiGG, VMH, KEGG or MetaCyc, so a group may be only a fragment of its pathway.

1. 2-Acyl-sn-glycero-3-phosphoethanolamine (n-C14:1) transporter via facilitated diffusion (periplasm) (2AGPE141tipp)
   2-Acyl-sn-glycero-3-phosphoethanolamine (n-C14:1) [periplasm] -> 2-Acyl-sn-glycero-3-phosphoethanolamine (n-C14:1) [cytosol]

2. 2-Acyl-sn-glycero-3-phosphoglycerol (n-C14:1) transporter via facilitated diffusion (periplasm) (2AGPG141tipp)
   2-Acyl-sn-glycero-3-phosphoglycerol (n-C14:1) [periplasm] -> 2-Acyl-sn-glycero-3-phosphoglycerol (n-C14:1) [cytosol]

3. 2DHGLCNkt tpp (2DHGLCNkt_tpp)
   H+ [periplasm] + 2-Dehydro-D-gluconate [periplasm] -> H+ [cytosol] + 2-Dehydro-D-gluconate [cytosol]

4. H+/Isovalerate symport (periplasm) (3MBt2pp)
   H+ [periplasm] + 3-Methylbutanoic acid [periplasm] -> H+ [cytosol] + 3-Methylbutanoic acid [cytosol]
   Genes: WP_044446961.1

5. Na+/Isovalerate symport (periplasm) (3MBt4pp)
   Sodium [periplasm] + 3-Methylbutanoic acid [periplasm] -> Sodium [cytosol] + 3-Methylbutanoic acid [cytosol]
   Genes: WP_044446961.1

6. 3OXOADPt LPAREN pp RPAREN (3OXOADPt_pp)
   H+ [periplasm] + 3-Oxoadipate [periplasm] <-> H+ [cytosol] + 3-Oxoadipate [cytosol]

7. 4 hydroxyphenylacetate transport in via proton symport periplasm (4HOXPACt2pp)
   H+ [periplasm] + 4-Hydroxyphenylacetate [periplasm] -> H+ [cytosol] + 4-Hydroxyphenylacetate [cytosol]
   Genes: WP_044451149.1

8. Acetate reversible transport via proton symport (periplasm) (ACt2rpp)
   Acetate [periplasm] + H+ [periplasm] <-> Acetate [cytosol] + H+ [cytosol]
   Genes: WP_044446961.1 or WP_082068374.1

9. Na+/Acetate symport (periplasm) (ACt4pp)
   Acetate [periplasm] + Sodium [periplasm] <-> Acetate [cytosol] + Sodium [cytosol]
   Genes: WP_044446961.1

10. 2-oxoglutarate reversible transport via symport (periplasm) (AKGt2rpp)
   2-Oxoglutarate [periplasm] + H+ [periplasm] <-> 2-Oxoglutarate [cytosol] + H+ [cytosol]
   Genes: WP_072046742.1 or WP_072046780.1

11. L-alanine transport via ABC system (periplasm) (ALAabcpp)
   ATP [cytosol] + H2O [cytosol] + L-Alanine [periplasm] -> ADP [cytosol] + L-Alanine [cytosol] + H+ [cytosol] + Phosphate [cytosol]
   Genes: WP_017310416.1 and WP_017310417.1 and WP_017313502.1 and WP_044451234.1 and WP_044451511.1

12. D-alanyl-D-alanine (DalaDala) transport via ABC system (periplasm) (ALAALAabcpp)
   ATP [cytosol] + H2O [cytosol] + D-Alanyl-D-alanine [periplasm] -> ADP [cytosol] + D-Alanyl-D-alanine [cytosol] + H+ [cytosol] + Phosphate [cytosol]

13. L-alanine transport in via proton symport (periplasm) (ALAt2pp)
   L-Alanine [periplasm] + H+ [periplasm] -> L-Alanine [cytosol] + H+ [cytosol]
   Genes: WP_082068546.1

14. L-arabinose transport via proton symport (periplasm) (ARBt2rpp)
   L-Arabinose [periplasm] + H+ [periplasm] <-> L-Arabinose [cytosol] + H+ [cytosol]
   Genes: WP_044450360.1

15. L-arginine transport via ABC system (periplasm) (ARGabcpp), EC 3.6.3.21
   ATP [cytosol] + H2O [cytosol] + L-Arginine [periplasm] -> ADP [cytosol] + L-Arginine [cytosol] + H+ [cytosol] + Phosphate [cytosol]
   Genes: WP_044451436.1 and WP_044451437.1

16. Arginine/agmatine antiport (periplasm) (ARGAGMt7pp)
   Agmatine [cytosol] + L-Arginine [periplasm] <-> L-Arginine [cytosol] + Agmatine [periplasm]
   Genes: WP_082068357.1

17. Arsenite transporter via sodium antiport (periplasm) (ASO3t4pp)
   Arsenite [cytosol] + Sodium [periplasm] -> Sodium [cytosol] + Arsenite [periplasm]
   Genes: WP_017313793.1

18. Arsenite efflux via ATP hydrolysis (periplasm) (ASO3t8pp), EC 3.6.3.16
   Arsenite [cytosol] + ATP [cytosol] + H2O [cytosol] -> ADP [cytosol] + H+ [cytosol] + Phosphate [cytosol] + Arsenite [periplasm]
   Genes: WP_017310161.1

19. Aspartate transport via proton symport (2 H) (periplasm) (ASPt2_2pp)
   L-Aspartate [periplasm] + 2 H+ [periplasm] -> L-Aspartate [cytosol] + 2 H+ [cytosol]
   Genes: WP_082068374.1

20. L-aspartate transport in via proton symport (periplasm) (ASPt2pp)
   L-Aspartate [periplasm] + H+ [periplasm] -> L-Aspartate [cytosol] + H+ [cytosol]
   Genes: WP_072046832.1

21. Bicarbonate transport via ABC system (periplasm) (BCT1_syn)
   ATP [cytosol] + H2O [cytosol] + Bicarbonate [periplasm] -> ADP [cytosol] + H+ [cytosol] + Bicarbonate [cytosol] + Phosphate [cytosol]
   Genes: WP_017310281.1 and WP_044449966.1 and WP_044449967.1 and WP_044451040.1

22. Butanol transport via proton symport (periplasm) (BTOHt2rpp)
   H+ [periplasm] + Butanol [periplasm] <-> H+ [cytosol] + Butanol [cytosol]

23. Butanesulfonate transport via ABC system (periplasm) (BUTSO3abcpp)
   ATP [cytosol] + H2O [cytosol] + Butanesulfonate [periplasm] -> ADP [cytosol] + Butanesulfonate [cytosol] + H+ [cytosol] + Phosphate [cytosol]

24. Butyrate transport via proton symport, reversible (periplasm) (BUTt2rpp)
   Butyrate (n-C4:0) [periplasm] + H+ [periplasm] <-> Butyrate (n-C4:0) [cytosol] + H+ [cytosol]
   Genes: WP_044446961.1

25. Butyrate transport via sodium symport (periplasm) (BUTt4pp)
   Butyrate (n-C4:0) [periplasm] + Sodium [periplasm] -> Butyrate (n-C4:0) [cytosol] + Sodium [cytosol]
   Genes: WP_044446961.1

26. Benzoate transport in via proton symport (periplasm) (BZt1pp)
   H+ [periplasm] + Benzoate [periplasm] -> H+ [cytosol] + Benzoate [cytosol]
   Genes: WP_052508456.1 or WP_082068374.1

27. CO2 transporter via diffusion (periplasm) (CO2tpp)
   CO2 [periplasm] <-> CO2 [cytosol]
   Genes: none (spontaneous)

28. D-carnitine outward transport (H+ antiport) (CRNDt2rpp)
   D-Carnitine [periplasm] + H+ [periplasm] <-> D-Carnitine [cytosol] + H+ [cytosol]
   Genes: WP_072046768.1

29. L-carnitine outward transport (H+ antiport) (CRNt2rpp)
   L-Carnitine [periplasm] + H+ [periplasm] <-> L-Carnitine [cytosol] + H+ [cytosol]
   Genes: WP_072046768.1

30. D-alanine transport in via proton symport (periplasm) (DALAt2pp)
   D-Alanine [periplasm] + H+ [periplasm] -> D-Alanine [cytosol] + H+ [cytosol]
   Genes: WP_082068546.1

31. Ethanesulfonate transport via ABC system (periplasm) (ETHSO3abcpp)
   ATP [cytosol] + H2O [cytosol] + Ethanesulfonate [periplasm] -> ADP [cytosol] + Ethanesulfonate [cytosol] + H+ [cytosol] + Phosphate [cytosol]
   Genes: WP_044453078.1 and WP_052508531.1 and WP_052508532.1

32. Ethanol reversible transport via diffusion (periplasm) (ETOHtrpp)
   Ethanol [periplasm] <-> Ethanol [cytosol]
   Genes: none (spontaneous)

33. Fatty-acid--CoA ligase (isobutanoate transport via vectoral Co-A coupling) (FACOAL40It2pp)
   ATP [cytosol] + CoA [cytosol] + H+ [periplasm] + Isobutyrate [periplasm] -> AMP [cytosol] + H+ [cytosol] + Diphosphate [cytosol] + Isobutyryl-CoA [cytosol]

34. Iron (II) transport via ABC system (GTP) (periplasm) (FE2Gabcpp)
   GTP [cytosol] + H2O [cytosol] + Fe2+ [periplasm] -> Fe2+ [cytosol] + GDP [cytosol] + H+ [cytosol] + Phosphate [cytosol]
   Genes: WP_044451966.1

35. Iron (III) transport via ABC system (GTP) (periplasm) (FE3Gabcpp)
   GTP [cytosol] + H2O [cytosol] + Fe3+ [periplasm] -> Fe3+ [cytosol] + GDP [cytosol] + H+ [cytosol] + Phosphate [cytosol]
   Genes: WP_044451966.1

36. Fumarate transport via proton symport (2 H) (periplasm) (FUMt2_2pp)
   Fumarate [periplasm] + 2 H+ [periplasm] -> Fumarate [cytosol] + 2 H+ [cytosol]
   Genes: WP_082068374.1

37. D-glucuronate transport via proton symport, reversible (periplasm) (GLCURt2rpp)
   D-Glucuronate [periplasm] + H+ [periplasm] <-> D-Glucuronate [cytosol] + H+ [cytosol]

38. L-glutamine transport via ABC system (periplasm) (GLNabcpp), EC 3.6.3.21
   ATP [cytosol] + H2O [cytosol] + L-Glutamine [periplasm] -> ADP [cytosol] + L-Glutamine [cytosol] + H+ [cytosol] + Phosphate [cytosol]
   Genes: (WP_044451436.1 and WP_044451437.1) or (WP_017310416.1 and WP_017310417.1 and WP_017313502.1 and WP_044451234.1 and WP_044451511.1)

39. L-glutamate transport via proton symport, reversible (periplasm) (GLUt2rpp)
   L-Glutamate [periplasm] + H+ [periplasm] <-> L-Glutamate [cytosol] + H+ [cytosol]
   Genes: WP_072046832.1

40. Glycerol transport via channel (periplasm) (GLYCtpp)
   Glycerol [cytosol] <-> Glycerol [periplasm]
   Genes: none (spontaneous)

41. Glycine transport in via proton symport (periplasm) (GLYt2pp)
   Glycine [periplasm] + H+ [periplasm] -> Glycine [cytosol] + H+ [cytosol]
   Genes: WP_082068546.1

42. Guanine transport via diffusion (periplasm) (GUAtpp)
   Guanine [periplasm] <-> Guanine [cytosol]

43. H2O transport via diffusion (periplasm) (H2Otpp)
   H2O [periplasm] <-> H2O [cytosol]
   Genes: none (spontaneous)

44. H2s transport (periplasm) (H2St1pp)
   Hydrogen sulfide [cytosol] -> Hydrogen sulfide [periplasm]
   Genes: none (spontaneous)

45. L-histidine transport via ABC system (periplasm) (HISabcpp), EC 3.6.3.21
   ATP [cytosol] + H2O [cytosol] + L-Histidine [periplasm] -> ADP [cytosol] + H+ [cytosol] + L-Histidine [cytosol] + Phosphate [cytosol]
   Genes: (WP_044451436.1 and WP_044451437.1) or (WP_017310416.1 and WP_017310417.1 and WP_017313502.1 and WP_044451234.1 and WP_044451511.1)

46. L-histidine reversible transport via proton symport (periplasm) (HISt2rpp)
   H+ [periplasm] + L-Histidine [periplasm] <-> H+ [cytosol] + L-Histidine [cytosol]

47. Isethionate transport via ABC system (periplasm) (ISETACabcpp)
   ATP [cytosol] + H2O [cytosol] + Isethionic acid [periplasm] -> ADP [cytosol] + H+ [cytosol] + Isethionic acid [cytosol] + Phosphate [cytosol]
   Genes: WP_044453078.1 and WP_052508531.1 and WP_052508532.1

48. L-leucine transport via ABC system (periplasm) (LEUabcpp)
   ATP [cytosol] + H2O [cytosol] + L-Leucine [periplasm] -> ADP [cytosol] + H+ [cytosol] + L-Leucine [cytosol] + Phosphate [cytosol]
   Genes: WP_017310416.1 and WP_017310417.1 and WP_017313502.1 and WP_044451234.1 and WP_044451511.1

49. L-lysine transport via ABC system (periplasm) (LYSabcpp), EC 3.6.3.21
   ATP [cytosol] + H2O [cytosol] + L-Lysine [periplasm] -> ADP [cytosol] + H+ [cytosol] + L-Lysine [cytosol] + Phosphate [cytosol]
   Genes: WP_044451436.1 and WP_044451437.1

50. Malate transport via proton symport (2 H) (periplasm) (MALt2_2pp)
   2 H+ [periplasm] + L-Malate [periplasm] -> 2 H+ [cytosol] + L-Malate [cytosol]
   Genes: WP_082068374.1

51. Melibiose transport in via symport (periplasm) (MELIBt2pp)
   H+ [periplasm] + Melibiose [periplasm] -> H+ [cytosol] + Melibiose [cytosol]
   Genes: WP_017310511.1

52. Methanol reversible transport via diffusion (periplasm) (MEOHtrpp)
   Methanol [periplasm] <-> Methanol [cytosol]
   Genes: none (spontaneous)

53. Manganese (Mn+2) transport in via proton symport (periplasm) (MNt2pp)
   H+ [periplasm] + Mn2+ [periplasm] -> H+ [cytosol] + Mn2+ [cytosol]
   Genes: WP_017312412.1 and WP_017312413.1 and WP_044452549.1

54. Methanesulfonate transport via ABC system (periplasm) (MSO3abcpp)
   ATP [cytosol] + H2O [cytosol] + Methanesulfonate [periplasm] -> ADP [cytosol] + H+ [cytosol] + Methanesulfonate [cytosol] + Phosphate [cytosol]
   Genes: WP_044453078.1 and WP_052508531.1 and WP_052508532.1

55. Nitrate transport via ABC system (periplasm) (NO3abcpp), EC 3.6.3.26
   ATP [cytosol] + H2O [cytosol] + Nitrate [periplasm] -> ADP [cytosol] + H+ [cytosol] + Nitrate [cytosol] + Phosphate [cytosol]
   Genes: WP_017310281.1 and WP_044449965.1 and WP_044449967.1

56. Oxaloacetate transport via proton symport 2 H  periplasm (OAAt2_2pp)
   2 H+ [periplasm] + Oxaloacetate [periplasm] -> 2 H+ [cytosol] + Oxaloacetate [cytosol]
   Genes: WP_082068374.1

57. Orotate transport via proton symport (2 H) (periplasm) (OROTt2_2pp)
   2 H+ [periplasm] + Orotate [periplasm] -> 2 H+ [cytosol] + Orotate [cytosol]
   Genes: WP_082068374.1

58. Oxalate:Formate antiporter (periplasm) (OXFOt4pp)
   Formate [cytosol] + Oxalate [periplasm] <-> Oxalate [cytosol] + Formate [periplasm]

59. Phosphatidate transport via ABC system (n-C12:0, periplasm) (PA120abcpp)
   ATP [cytosol] + H2O [cytosol] + 1,2-didodecanoyl-sn-glycerol 3-phosphate [cytosol] -> ADP [cytosol] + H+ [cytosol] + Phosphate [cytosol] + 1,2-didodecanoyl-sn-glycerol 3-phosphate [periplasm]
   Genes: WP_044446810.1 or WP_044450708.1

60. Phosphatidate transport via ABC system (n-C14:0, periplasm) (PA140abcpp)
   ATP [cytosol] + H2O [cytosol] + 1,2-ditetradecanoyl-sn-glycerol 3-phosphate [cytosol] -> ADP [cytosol] + H+ [cytosol] + Phosphate [cytosol] + 1,2-ditetradecanoyl-sn-glycerol 3-phosphate [periplasm]
   Genes: WP_044446810.1 or WP_044450708.1

61. Phosphatidate transport via ABC system (n-C14:1, periplasm) (PA141abcpp)
   ATP [cytosol] + H2O [cytosol] + 1,2-ditetradec-7-enoyl-sn-glycerol 3-phosphate [cytosol] -> ADP [cytosol] + H+ [cytosol] + Phosphate [cytosol] + 1,2-ditetradec-7-enoyl-sn-glycerol 3-phosphate [periplasm]
   Genes: WP_044446810.1 or WP_044450708.1

62. Phosphatidate transport via ABC system (n-C16:0, periplasm) (PA160abcpp)
   ATP [cytosol] + H2O [cytosol] + 1,2-dihexadecanoyl-sn-glycerol 3-phosphate [cytosol] -> ADP [cytosol] + H+ [cytosol] + Phosphate [cytosol] + 1,2-dihexadecanoyl-sn-glycerol 3-phosphate [periplasm]
   Genes: WP_044446810.1 or WP_044450708.1

63. Phosphatidate transport via ABC system (n-C16:1, periplasm) (PA161abcpp)
   ATP [cytosol] + H2O [cytosol] + 1,2-dihexadec-9-enoyl-sn-glycerol 3-phosphate [cytosol] -> ADP [cytosol] + H+ [cytosol] + Phosphate [cytosol] + 1,2-dihexadec-9-enoyl-sn-glycerol 3-phosphate [periplasm]
   Genes: WP_044446810.1 or WP_044450708.1

64. Phosphatidate transport via ABC system (n-C18:0, periplasm) (PA180abcpp)
   ATP [cytosol] + H2O [cytosol] + 1,2-dioctadecanoyl-sn-glycerol 3-phosphate [cytosol] -> ADP [cytosol] + H+ [cytosol] + Phosphate [cytosol] + 1,2-dioctadecanoyl-sn-glycerol 3-phosphate [periplasm]
   Genes: WP_044446810.1 or WP_044450708.1

65. Phosphatidate transport via ABC system (n-C18:1, periplasm) (PA181abcpp)
   ATP [cytosol] + H2O [cytosol] + 1,2-dioctadec-11-enoyl-sn-glycerol 3-phosphate [cytosol] -> ADP [cytosol] + H+ [cytosol] + Phosphate [cytosol] + 1,2-dioctadec-11-enoyl-sn-glycerol 3-phosphate [periplasm]
   Genes: WP_044446810.1 or WP_044450708.1

66. Phosphatidylethanolamine transport via ABC system (n-C12:0, periplasm) (PE120abcpp)
   ATP [cytosol] + H2O [cytosol] + Phosphatidylethanolamine (didodecanoyl, n-C12:0) [cytosol] -> ADP [cytosol] + H+ [cytosol] + Phosphate [cytosol] + Phosphatidylethanolamine (didodecanoyl, n-C12:0) [periplasm]
   Genes: WP_044446810.1 or WP_044450708.1

67. Phosphatidylethanolamine transport via ABC system (n-C14:0, periplasm) (PE140abcpp)
   ATP [cytosol] + H2O [cytosol] + Phosphatidylethanolamine (ditetradecanoyl, n-C14:0) [cytosol] -> ADP [cytosol] + H+ [cytosol] + Phosphate [cytosol] + Phosphatidylethanolamine (ditetradecanoyl, n-C14:0) [periplasm]
   Genes: WP_044446810.1 or WP_044450708.1

68. Phosphatidylethanolamine transport via ABC system (n-C14:1, periplasm) (PE141abcpp)
   ATP [cytosol] + H2O [cytosol] + Phosphatidylethanolamine (ditetradec-7-enoyl, n-C14:1) [cytosol] -> ADP [cytosol] + H+ [cytosol] + Phosphate [cytosol] + Phosphatidylethanolamine (ditetradec-7-enoyl, n-C14:1) [periplasm]
   Genes: WP_044446810.1 or WP_044450708.1

69. Phosphatidylethanolamine transport via ABC system (n-C16:0, periplasm) (PE160abcpp)
   ATP [cytosol] + H2O [cytosol] + Phosphatidylethanolamine (dihexadecanoyl, n-C16:0) [cytosol] -> ADP [cytosol] + H+ [cytosol] + Phosphate [cytosol] + Phosphatidylethanolamine (dihexadecanoyl, n-C16:0) [periplasm]
   Genes: WP_044446810.1 or WP_044450708.1

70. Phosphatidylethanolamine transport via ABC system (n-C16:1, periplasm) (PE161abcpp)
   ATP [cytosol] + H2O [cytosol] + Phosphatidylethanolamine (dihexadec-9enoyl, n-C16:1) [cytosol] -> ADP [cytosol] + H+ [cytosol] + Phosphate [cytosol] + Phosphatidylethanolamine (dihexadec-9enoyl, n-C16:1) [periplasm]
   Genes: WP_044446810.1 or WP_044450708.1

71. Phosphatidylethanolamine transport via ABC system (n-C18:0, periplasm) (PE180abcpp)
   ATP [cytosol] + H2O [cytosol] + Phosphatidylethanolamine (dioctadecanoyl, n-C18:0) [cytosol] -> ADP [cytosol] + H+ [cytosol] + Phosphate [cytosol] + Phosphatidylethanolamine (dioctadecanoyl, n-C18:0) [periplasm]
   Genes: WP_044446810.1 or WP_044450708.1

72. Phosphatidylethanolamine transport via ABC system (n-C18:1, periplasm) (PE181abcpp)
   ATP [cytosol] + H2O [cytosol] + Phosphatidylethanolamine (dioctadec-11-enoyl, n-C18:1) [cytosol] -> ADP [cytosol] + H+ [cytosol] + Phosphate [cytosol] + Phosphatidylethanolamine (dioctadec-11-enoyl, n-C18:1) [periplasm]
   Genes: WP_044446810.1 or WP_044450708.1

73. Phosphatidylglycerol transport via ABC system (n-C12:0, periplasm) (PG120abcpp)
   ATP [cytosol] + H2O [cytosol] + Phosphatidylglycerol (didodecanoyl, n-C12:0) [cytosol] -> ADP [cytosol] + H+ [cytosol] + Phosphate [cytosol] + Phosphatidylglycerol (didodecanoyl, n-C12:0) [periplasm]
   Genes: WP_044446810.1 or WP_044450708.1

74. Phosphatidylglycerol transport via ABC system (n-C14:0, periplasm) (PG140abcpp)
   ATP [cytosol] + H2O [cytosol] + Phosphatidylglycerol (ditetradecanoyl, n-C14:0) [cytosol] -> ADP [cytosol] + H+ [cytosol] + Phosphate [cytosol] + Phosphatidylglycerol (ditetradecanoyl, n-C14:0) [periplasm]
   Genes: WP_044446810.1 or WP_044450708.1

75. Phosphatidylglycerol transport via ABC system (n-C14:1, periplasm) (PG141abcpp)
   ATP [cytosol] + H2O [cytosol] + Phosphatidylglycerol (ditetradec-7-enoyl, n-C14:1) [cytosol] -> ADP [cytosol] + H+ [cytosol] + Phosphate [cytosol] + Phosphatidylglycerol (ditetradec-7-enoyl, n-C14:1) [periplasm]
   Genes: WP_044446810.1 or WP_044450708.1

76. Phosphatidylglycerol transport via ABC system (n-C16:0, periplasm) (PG160abcpp)
   ATP [cytosol] + H2O [cytosol] + Phosphatidylglycerol (dihexadecanoyl, n-C16:0) [cytosol] -> ADP [cytosol] + H+ [cytosol] + Phosphate [cytosol] + Phosphatidylglycerol (dihexadecanoyl, n-C16:0) [periplasm]
   Genes: WP_044446810.1 or WP_044450708.1

77. Phosphatidylglycerol transport via ABC system (n-C16:1, periplasm) (PG161abcpp)
   ATP [cytosol] + H2O [cytosol] + Phosphatidylglycerol (dihexadec-9-enoyl, n-C16:1) [cytosol] -> ADP [cytosol] + H+ [cytosol] + Phosphate [cytosol] + Phosphatidylglycerol (dihexadec-9-enoyl, n-C16:1) [periplasm]
   Genes: WP_044446810.1 or WP_044450708.1

78. Phosphatidylglycerol transport via ABC system (n-C18:0, periplasm) (PG180abcpp)
   ATP [cytosol] + H2O [cytosol] + Phosphatidylglycerol (dioctadecanoyl, n-C18:0) [cytosol] -> ADP [cytosol] + H+ [cytosol] + Phosphate [cytosol] + Phosphatidylglycerol (dioctadecanoyl, n-C18:0) [periplasm]
   Genes: WP_044446810.1 or WP_044450708.1

79. Phosphatidylglycerol transport via ABC system (n-C18:1, periplasm) (PG181abcpp)
   ATP [cytosol] + H2O [cytosol] + Phosphatidylglycerol (dioctadec-11-enoyl, n-C18:1) [cytosol] -> ADP [cytosol] + H+ [cytosol] + Phosphate [cytosol] + Phosphatidylglycerol (dioctadec-11-enoyl, n-C18:1) [periplasm]
   Genes: WP_044446810.1 or WP_044450708.1

80. Phosphatidylglycerophosphate transport via ABC system (n-C14:1, periplasm) (PGP141abcpp)
   ATP [cytosol] + H2O [cytosol] + Phosphatidylglycerophosphate (ditetradec-7-enoyl, n-C14:1) [cytosol] -> ADP [cytosol] + H+ [cytosol] + Phosphate [cytosol] + Phosphatidylglycerophosphate (ditetradec-7-enoyl, n-C14:1) [periplasm]
   Genes: WP_044446810.1 or WP_044450708.1

81. H+/Propionate symporter (periplasm) (PPAt2pp)
   H+ [periplasm] + Propionate (n-C3:0) [periplasm] -> H+ [cytosol] + Propionate (n-C3:0) [cytosol]
   Genes: WP_044446961.1

82. Na+/Propionate symporter (periplasm) (PPAt4pp)
   Sodium [periplasm] + Propionate (n-C3:0) [periplasm] -> Sodium [cytosol] + Propionate (n-C3:0) [cytosol]
   Genes: WP_044446961.1

83. L-proline transport via ABC system (periplasm) (PROabcpp)
   ATP [cytosol] + H2O [cytosol] + L-Proline [periplasm] -> ADP [cytosol] + H+ [cytosol] + Phosphate [cytosol] + L-Proline [cytosol]
   Genes: WP_017310416.1 and WP_017310417.1 and WP_017313502.1 and WP_044451234.1 and WP_044451511.1

84. L-proline reversible transport via proton symport (periplasm) (PROt2rpp)
   H+ [periplasm] + L-Proline [periplasm] <-> H+ [cytosol] + L-Proline [cytosol]
   Genes: WP_072046768.1

85. Pyridoxamine import (PYDAMtpp)
   Pyridoxamine [periplasm] -> Pyridoxamine [cytosol]

86. Pyruvate reversible transport via proton symport (periplasm) (PYRt2rpp)
   H+ [periplasm] + Pyruvate [periplasm] <-> H+ [cytosol] + Pyruvate [cytosol]
   Genes: WP_044446961.1

87. Pyruvate transport via sodium symport (PYRt4pp)
   Sodium [periplasm] + Pyruvate [periplasm] -> Sodium [cytosol] + Pyruvate [cytosol]
   Genes: WP_044446961.1

88. Quinate transport (periplasm) (QUIN2tpp)
   Quinate [periplasm] <-> Quinate [cytosol]

89. D-ribose transport via ABC system (periplasm) (RIBabcpp), EC 3.6.3.17
   ATP [cytosol] + H2O [cytosol] + D-Ribose [periplasm] -> ADP [cytosol] + H+ [cytosol] + Phosphate [cytosol] + D-Ribose [cytosol]
   Genes: WP_044453090.1

90. Salmochelin S4 transport via ABC system periplasm (SALCHS4abcpp)
   ATP [cytosol] + H2O [cytosol] + Salmochelin-S4 [cytosol] -> ADP [cytosol] + H+ [cytosol] + Phosphate [cytosol] + Salmochelin-S4 [periplasm]
   Genes: WP_044452042.1

91. Shikimate transport in via proton symport (periplasm) (SKMt2pp)
   H+ [periplasm] + Shikimate [periplasm] -> H+ [cytosol] + Shikimate [cytosol]
   Genes: WP_072046768.1 or WP_072046780.1

92. Sulfoacetate transport via ABC system (periplasm) (SULFACabcpp)
   ATP [cytosol] + H2O [cytosol] + Sulfoacetate [periplasm] -> ADP [cytosol] + H+ [cytosol] + Phosphate [cytosol] + Sulfoacetate [cytosol]

93. D Tartrate facilitated transport periplasm (TARTRDtpp)
   D-tartrate [periplasm] <-> D-tartrate [cytosol]

94. Taurine transport via ABC system (periplasm) (TAURabcpp), EC 3.6.3.36
   ATP [cytosol] + H2O [cytosol] + Taurine [periplasm] -> ADP [cytosol] + H+ [cytosol] + Phosphate [cytosol] + Taurine [cytosol]
   Genes: WP_044453078.1 and WP_052508531.1 and WP_052508532.1

95. UHBZ1t LPAREN pp RPAREN (UHBZ1t_pp)
   H+ [periplasm] + 4-Hydroxybenzoate [periplasm] <-> 4-Hydroxybenzoate [cytosol] + H+ [cytosol]

96. Urea transport via facilitate diffusion (periplasm) (UREAtpp)
   Urea [periplasm] <-> Urea [cytosol]

97. Arsenate reversible transport via symport (periplasm) (ASO4rt2rpp)
   H+ [periplasm] + Arsenate [periplasm] <-> Arsenate [cytosol] + H+ [cytosol]

98. Arsenate transporter via sodium antiport (periplasm) (ASO4t4pp)
   Arsenate [cytosol] + Sodium [periplasm] -> Sodium [cytosol] + Arsenate [periplasm]
   Genes: WP_017313793.1

99. Indole transport via proton symport, irreversible (periplasm) (INDOLEt2pp)
   H+ [cytosol] + Indole [cytosol] -> H+ [periplasm] + Indole [periplasm]
   Genes: WP_017311830.1 or WP_044447383.1 or (WP_044447383.1 and WP_063769339.1) or (WP_044447383.1 and WP_063769339.1 and WP_082068548.1)

100. Indole transport via proton symport, reversible (periplasm) (INDOLEt2rpp)
   H+ [periplasm] + Indole [periplasm] <-> H+ [cytosol] + Indole [cytosol]

101. Succinate transport via proton symport (2 H) (periplasm) (SUCCt2_2pp)
   2 H+ [periplasm] + Succinate [periplasm] -> 2 H+ [cytosol] + Succinate [cytosol]
   Genes: WP_082068374.1

102. Succinate transport out via proton antiport (periplasm) (SUCCt3pp)
   Succinate [cytosol] + H+ [periplasm] -> H+ [cytosol] + Succinate [periplasm]